Lelliottia_amnigena_S28_bc28_testmultiplegenomes (TheMEMOLab/SalmonMicrobialGenomeAtlas_SMGA): Nucleotide salvage pathway
Organism: Lelliottia amnigena
4 reactions and 4 genes.

reaction | equation | compartment | EC | gene rule | PMID
ADPT: Adenine Phosphoribosyltransferase | Adenine + 5-Phospho-alpha-D-ribose 1-diphosphate → AMP + Diphosphate | cytosol | 2.4.2.7, 2.4.2.8 | Lelliottia_amnigena_S28_bc28__testmultiplegenomes.RAST.CDS.1280 | -
GUAPRT: Guanine Phosphoribosyltransferase | Guanine + 5-Phospho-alpha-D-ribose 1-diphosphate → GMP + Diphosphate | cytosol | 2.4.2.22, 2.4.2.7, 2.4.2.8 | Lelliottia_amnigena_S28_bc28__testmultiplegenomes.RAST.CDS.1533 or Lelliottia_amnigena_S28_bc28__testmultiplegenomes.RAST.CDS.1437 | -
HXPRT: Hypoxanthine Phosphoribosyltransferase (Hypoxanthine) | Hypoxanthine + 5-Phospho-alpha-D-ribose 1-diphosphate → IMP + Diphosphate | cytosol | 2.4.2.8 | Lelliottia_amnigena_S28_bc28__testmultiplegenomes.RAST.CDS.1533 | -
UPPRT: uracil phosphoribosyltransferase | 5-Phospho-alpha-D-ribose 1-diphosphate + uracil → Diphosphate + UMP | cytosol | 2.4.2.9 | Lelliottia_amnigena_S28_bc28__testmultiplegenomes.RAST.CDS.3637 | -